MapMan bin: RNA processing > RNA surveillance > exosome complex > associated co-factor activities > Nuclear Exosome Targeting (NEXT) activation complex > component RBM7
Species: Oryza sativa ssp. japonica
Database: MapMan bin assignment (PLAZA 5.0)
Identifier: 16.4.1.2.3.2
Parent bin: RNA processing > RNA surveillance > exosome complex > associated co-factor activities > Nuclear Exosome Targeting (NEXT) activation complex

Genes assigned to this bin (1):
- LOC4338860 (uncharacterized LOC4338860)
